A KEGG organism pathway
Organism: Sorghum bicolor (sorghum) (Eukaryotes > Plants > Monocots > Grass family)
The steps and any description are KEGG's general ones. This genome's genes are matched to them by orthology.

Reaction sequence 1
Step 1: Acetyl-[acyl-carrier protein] + Malonyl-[acyl-carrier protein] => Acetoacetyl-[acp]. Acetyl-[acyl-carrier protein] + Malonyl-[acyl-carrier protein] <=> Acetoacetyl-[acp] + CO2 + Acyl-carrier protein (R04355, EC 2.3.1.179). Catalysed by 3-oxoacyl-[acyl-carrier-protein] synthase II: 110429614, 8071636, 8072239, 8077306, 8079188.
Step 2: Acetoacetyl-[acp] <=> (3R)-3-Hydroxybutanoyl-[acyl-carrier protein]. (3R)-3-Hydroxybutanoyl-[acyl-carrier protein] + NADP+ <=> Acetoacetyl-[acp] + NADPH + H+ (R04533, EC 1.1.1.100). Catalysed by 3-oxoacyl-[acyl-carrier protein] reductase: 110429844, 8054561, 8056073, 8058659, 8059284, 8059285, 8059286, 8070046, 8081173, 8082737.
Step 3: (3R)-3-Hydroxybutanoyl-[acyl-carrier protein] <=> But-2-enoyl-[acyl-carrier protein]. (3R)-3-Hydroxybutanoyl-[acyl-carrier protein] <=> But-2-enoyl-[acyl-carrier protein] + H2O (R04428, EC 4.2.1.59). Catalysed by 3-hydroxyacyl-[acyl-carrier-protein] dehydratase: 8072168, 8077160.
Step 4: But-2-enoyl-[acyl-carrier protein] <=> Butyryl-[acp]. Butyryl-[acp] + NAD+ <=> But-2-enoyl-[acyl-carrier protein] + NADH + H+ (R04429, EC 1.3.1.9). Catalysed by enoyl-[acyl-carrier protein] reductase I: 110433149, 110437358. Alternatively: Butyryl-[acp] + NADP+ <=> But-2-enoyl-[acyl-carrier protein] + NADPH + H+ (R04430, EC 1.3.1.10, 1.3.1.-). Catalysed by enoyl-[acyl-carrier protein] reductase I: 110433149, 110437358; mitochondrial enoyl-[acyl-carrier protein] reductase / trans-2-enoyl-CoA reductase: 8086052.
Step 5: Butyryl-[acp] + Malonyl-[acyl-carrier protein] => 3-Oxohexanoyl-[acp]. Butyryl-[acp] + Malonyl-[acyl-carrier protein] <=> 3-Oxohexanoyl-[acp] + CO2 + Acyl-carrier protein (R04952, EC 2.3.1.179). Catalysed by 3-oxoacyl-[acyl-carrier-protein] synthase II: 110429614, 8071636, 8072239, 8077306, 8079188.
Step 6: 3-Oxohexanoyl-[acp] <=> (3R)-3-Hydroxyhexanoyl-[acyl-carrier protein]. (3R)-3-Hydroxyhexanoyl-[acyl-carrier protein] + NADP+ <=> 3-Oxohexanoyl-[acp] + NADPH + H+ (R04953, EC 1.1.1.100). Catalysed by 3-oxoacyl-[acyl-carrier protein] reductase: 110429844, 8054561, 8056073, 8058659, 8059284, 8059285, 8059286, 8070046, 8081173, 8082737.
Step 7: (3R)-3-Hydroxyhexanoyl-[acyl-carrier protein] <=> trans-Hex-2-enoyl-[acp]. (3R)-3-Hydroxyhexanoyl-[acyl-carrier protein] <=> trans-Hex-2-enoyl-[acp] + H2O (R04954, EC 4.2.1.59). Catalysed by 3-hydroxyacyl-[acyl-carrier-protein] dehydratase: 8072168, 8077160.
Step 8: trans-Hex-2-enoyl-[acp] <=> Hexanoyl-[acp]. Hexanoyl-[acp] + NAD+ <=> trans-Hex-2-enoyl-[acp] + NADH + H+ (R04955, EC 1.3.1.9). Catalysed by enoyl-[acyl-carrier protein] reductase I: 110433149, 110437358. Alternatively: Hexanoyl-[acp] + NADP+ <=> trans-Hex-2-enoyl-[acp] + NADPH + H+ (R04956, EC 1.3.1.10, 1.3.1.-). Catalysed by enoyl-[acyl-carrier protein] reductase I: 110433149, 110437358; mitochondrial enoyl-[acyl-carrier protein] reductase / trans-2-enoyl-CoA reductase: 8086052.
Step 9: Hexanoyl-[acp] + Malonyl-[acyl-carrier protein] => 3-Oxooctanoyl-[acp]. Hexanoyl-[acp] + Malonyl-[acyl-carrier protein] <=> 3-Oxooctanoyl-[acp] + CO2 + Acyl-carrier protein (R04957, EC 2.3.1.179). Catalysed by 3-oxoacyl-[acyl-carrier-protein] synthase II: 110429614, 8071636, 8072239, 8077306, 8079188.
Step 10: 3-Oxooctanoyl-[acp] <=> (3R)-3-Hydroxyoctanoyl-[acyl-carrier protein]. (3R)-3-Hydroxyoctanoyl-[acyl-carrier protein] + NADP+ <=> 3-Oxooctanoyl-[acp] + NADPH + H+ (R04536, EC 1.1.1.100). Catalysed by 3-oxoacyl-[acyl-carrier protein] reductase: 110429844, 8054561, 8056073, 8058659, 8059284, 8059285, 8059286, 8070046, 8081173, 8082737.
Step 11: (3R)-3-Hydroxyoctanoyl-[acyl-carrier protein] <=> trans-Oct-2-enoyl-[acp]. (3R)-3-Hydroxyoctanoyl-[acyl-carrier protein] <=> trans-Oct-2-enoyl-[acp] + H2O (R04537, EC 4.2.1.59). Catalysed by 3-hydroxyacyl-[acyl-carrier-protein] dehydratase: 8072168, 8077160.
Step 12: trans-Oct-2-enoyl-[acp] <=> Octanoyl-[acp]. Octanoyl-[acp] + NAD+ <=> trans-Oct-2-enoyl-[acp] + NADH + H+ (R04958, EC 1.3.1.9). Catalysed by enoyl-[acyl-carrier protein] reductase I: 110433149, 110437358. Alternatively: Octanoyl-[acp] + NADP+ <=> trans-Oct-2-enoyl-[acp] + NADPH + H+ (R04959, EC 1.3.1.10, 1.3.1.-). Catalysed by enoyl-[acyl-carrier protein] reductase I: 110433149, 110437358; mitochondrial enoyl-[acyl-carrier protein] reductase / trans-2-enoyl-CoA reductase: 8086052.
Step 13: Octanoyl-[acp] + Malonyl-[acyl-carrier protein] => 3-Oxodecanoyl-[acp]. Octanoyl-[acp] + Malonyl-[acyl-carrier protein] <=> 3-Oxodecanoyl-[acp] + CO2 + Acyl-carrier protein (R04960, EC 2.3.1.179). Catalysed by 3-oxoacyl-[acyl-carrier-protein] synthase II: 110429614, 8071636, 8072239, 8077306, 8079188.
Step 14: 3-Oxodecanoyl-[acp] <=> (3R)-3-Hydroxydecanoyl-[acyl-carrier protein]. (3R)-3-Hydroxydecanoyl-[acyl-carrier protein] + NADP+ <=> 3-Oxodecanoyl-[acp] + NADPH (R04534, EC 1.1.1.100). Catalysed by 3-oxoacyl-[acyl-carrier protein] reductase: 110429844, 8054561, 8056073, 8058659, 8059284, 8059285, 8059286, 8070046, 8081173, 8082737.
Step 15: (3R)-3-Hydroxydecanoyl-[acyl-carrier protein] <=> trans-Dec-2-enoyl-[acp]. (3R)-3-Hydroxydecanoyl-[acyl-carrier protein] <=> trans-Dec-2-enoyl-[acp] + H2O (R04535, EC 4.2.1.59). Catalysed by 3-hydroxyacyl-[acyl-carrier-protein] dehydratase: 8072168, 8077160.
Step 16: trans-Dec-2-enoyl-[acp] <=> Decanoyl-[acp]. Decanoyl-[acp] + NAD+ <=> trans-Dec-2-enoyl-[acp] + NADH + H+ (R04961, EC 1.3.1.9). Catalysed by enoyl-[acyl-carrier protein] reductase I: 110433149, 110437358. Alternatively: Decanoyl-[acp] + NADP+ <=> trans-Dec-2-enoyl-[acp] + NADPH + H+ (R04962, EC 1.3.1.10, 1.3.1.-). Catalysed by enoyl-[acyl-carrier protein] reductase I: 110433149, 110437358; mitochondrial enoyl-[acyl-carrier protein] reductase / trans-2-enoyl-CoA reductase: 8086052.
Step 17: Decanoyl-[acp] + Malonyl-[acyl-carrier protein] => 3-Oxododecanoyl-[acp]. Decanoyl-[acp] + Malonyl-[acyl-carrier protein] <=> 3-Oxododecanoyl-[acp] + CO2 + Acyl-carrier protein (R04963, EC 2.3.1.179). Catalysed by 3-oxoacyl-[acyl-carrier-protein] synthase II: 110429614, 8071636, 8072239, 8077306, 8079188.
Step 18: 3-Oxododecanoyl-[acp] <=> (3R)-3-Hydroxydodecanoyl-[acyl-carrier protein]. (3R)-3-Hydroxydodecanoyl-[acyl-carrier protein] + NADP+ <=> 3-Oxododecanoyl-[acp] + NADPH + H+ (R04964, EC 1.1.1.100). Catalysed by 3-oxoacyl-[acyl-carrier protein] reductase: 110429844, 8054561, 8056073, 8058659, 8059284, 8059285, 8059286, 8070046, 8081173, 8082737.
Step 19: (3R)-3-Hydroxydodecanoyl-[acyl-carrier protein] <=> trans-Dodec-2-enoyl-[acp]. (3R)-3-Hydroxydodecanoyl-[acyl-carrier protein] <=> trans-Dodec-2-enoyl-[acp] + H2O (R04965, EC 4.2.1.59). Catalysed by 3-hydroxyacyl-[acyl-carrier-protein] dehydratase: 8072168, 8077160.
Step 20: trans-Dodec-2-enoyl-[acp] <=> Dodecanoyl-[acyl-carrier protein]. Dodecanoyl-[acyl-carrier protein] + NAD+ <=> trans-Dodec-2-enoyl-[acp] + NADH + H+ (R04724, EC 1.3.1.9). Catalysed by enoyl-[acyl-carrier protein] reductase I: 110433149, 110437358. Alternatively: Dodecanoyl-[acyl-carrier protein] + NADP+ <=> trans-Dodec-2-enoyl-[acp] + NADPH + H+ (R04725, EC 1.3.1.10, 1.3.1.-). Catalysed by enoyl-[acyl-carrier protein] reductase I: 110433149, 110437358; mitochondrial enoyl-[acyl-carrier protein] reductase / trans-2-enoyl-CoA reductase: 8086052.
Step 21: Dodecanoyl-[acyl-carrier protein] + Malonyl-[acyl-carrier protein] => 3-Oxotetradecanoyl-[acp]. Dodecanoyl-[acyl-carrier protein] + Malonyl-[acyl-carrier protein] <=> 3-Oxotetradecanoyl-[acp] + CO2 + Acyl-carrier protein (R04726, EC 2.3.1.179). Catalysed by 3-oxoacyl-[acyl-carrier-protein] synthase II: 110429614, 8071636, 8072239, 8077306, 8079188.
Step 22: 3-Oxotetradecanoyl-[acp] <=> (3R)-3-Hydroxytetradecanoyl-[acyl-carrier protein]. (3R)-3-Hydroxytetradecanoyl-[acyl-carrier protein] + NADP+ <=> 3-Oxotetradecanoyl-[acp] + NADPH + H+ (R04566, EC 1.1.1.100). Catalysed by 3-oxoacyl-[acyl-carrier protein] reductase: 110429844, 8054561, 8056073, 8058659, 8059284, 8059285, 8059286, 8070046, 8081173, 8082737.
Step 23: (3R)-3-Hydroxytetradecanoyl-[acyl-carrier protein] <=> trans-Tetradec-2-enoyl-[acp]. (3R)-3-Hydroxytetradecanoyl-[acyl-carrier protein] <=> trans-Tetradec-2-enoyl-[acp] + H2O (R04568, EC 4.2.1.59). Catalysed by 3-hydroxyacyl-[acyl-carrier-protein] dehydratase: 8072168, 8077160.
Step 24: trans-Tetradec-2-enoyl-[acp] <=> Tetradecanoyl-[acp]. Tetradecanoyl-[acp] + NAD+ <=> trans-Tetradec-2-enoyl-[acp] + NADH + H+ (R04966, EC 1.3.1.9). Catalysed by enoyl-[acyl-carrier protein] reductase I: 110433149, 110437358. Alternatively: Tetradecanoyl-[acp] + NADP+ <=> trans-Tetradec-2-enoyl-[acp] + NADPH + H+ (R04967, EC 1.3.1.10, 1.3.1.-). Catalysed by enoyl-[acyl-carrier protein] reductase I: 110433149, 110437358; mitochondrial enoyl-[acyl-carrier protein] reductase / trans-2-enoyl-CoA reductase: 8086052.
Step 25: Tetradecanoyl-[acp] + Malonyl-[acyl-carrier protein] => 3-Oxohexadecanoyl-[acp]. Tetradecanoyl-[acp] + Malonyl-[acyl-carrier protein] <=> 3-Oxohexadecanoyl-[acp] + CO2 + Acyl-carrier protein (R04968, EC 2.3.1.179). Catalysed by 3-oxoacyl-[acyl-carrier-protein] synthase II: 110429614, 8071636, 8072239, 8077306, 8079188.
Step 26: 3-Oxohexadecanoyl-[acp] <=> (3R)-3-Hydroxypalmitoyl-[acyl-carrier protein]. (3R)-3-Hydroxypalmitoyl-[acyl-carrier protein] + NADP+ <=> 3-Oxohexadecanoyl-[acp] + NADPH + H+ (R04543, EC 1.1.1.100). Catalysed by 3-oxoacyl-[acyl-carrier protein] reductase: 110429844, 8054561, 8056073, 8058659, 8059284, 8059285, 8059286, 8070046, 8081173, 8082737.
Step 27: (3R)-3-Hydroxypalmitoyl-[acyl-carrier protein] <=> trans-Hexadec-2-enoyl-[acp]. (3R)-3-Hydroxypalmitoyl-[acyl-carrier protein] <=> trans-Hexadec-2-enoyl-[acp] + H2O (R04544, EC 4.2.1.59). Catalysed by 3-hydroxyacyl-[acyl-carrier-protein] dehydratase: 8072168, 8077160.
Step 28: trans-Hexadec-2-enoyl-[acp] <=> Hexadecanoyl-[acp]. Hexadecanoyl-[acp] + NAD+ <=> trans-Hexadec-2-enoyl-[acp] + NADH + H+ (R04969, EC 1.3.1.9). Catalysed by enoyl-[acyl-carrier protein] reductase I: 110433149, 110437358. Alternatively: Hexadecanoyl-[acp] + NADP+ <=> trans-Hexadec-2-enoyl-[acp] + NADPH + H+ (R04970, EC 1.3.1.10, 1.3.1.-). Catalysed by enoyl-[acyl-carrier protein] reductase I: 110433149, 110437358; mitochondrial enoyl-[acyl-carrier protein] reductase / trans-2-enoyl-CoA reductase: 8086052.

Reaction sequence 2 (genes listed for only part of it)
Step 1: Acetyl-CoA <=> Malonyl-CoA. ATP + Acetyl-CoA + HCO3- <=> ADP + Orthophosphate + Malonyl-CoA (R00742, EC 6.4.1.2). Catalysed by acetyl-CoA carboxylase / biotin carboxylase 1: 8067222, 8067789.
Step 2: Malonyl-CoA => Malonyl-[acyl-carrier protein]. Malonyl-CoA + Acyl-carrier protein <=> CoA + Malonyl-[acyl-carrier protein] (R01626, EC 2.3.1.39). Catalysed by [acyl-carrier-protein] S-malonyltransferase: 8081118.
Step 3: From the substrate of step 1: Acetyl-CoA => Acetyl-[acyl-carrier protein]. Reaction R01624. No gene is listed for this step.
Step 4: Acetyl-[acyl-carrier protein] + Malonyl-[acyl-carrier protein] => Acetoacetyl-[acp]. Reaction R04355 (110429614, 8071636, 8072239, 8077306, 8079188), as in step 1 of reaction sequence 1.
- Alternative to steps 3-4: Acetyl-CoA + Malonyl-[acyl-carrier protein] => Acetoacetyl-[acp]. Acetyl-CoA + Malonyl-[acyl-carrier protein] <=> Acetoacetyl-[acp] + CoA + CO2 (R10707, EC 2.3.1.180). Catalysed by 3-oxoacyl-[acyl-carrier-protein] synthase III: 8068467.

Further reactions
- Hexadecanoic acid => Palmitoyl-CoA. ATP + Hexadecanoic acid + CoA <=> AMP + Palmitoyl-CoA + Diphosphate (R01280, EC 6.2.1.3). Catalysed by long-chain-fatty-acid---CoA ligase: 110429766, 110429995, 110434084, 110435564, 8058259, 8058626, 8060884, 8070252, 8070341, 8071347, 8071348, 8072741, 8085654.
- Acyl-[acyl-carrier protein] + Malonyl-[acyl-carrier protein] => 3-Oxoacyl-[acyl-carrier protein]. Acyl-[acyl-carrier protein] + Malonyl-[acyl-carrier protein] <=> 3-Oxoacyl-[acyl-carrier protein] + CO2 + Acyl-carrier protein (R02768, EC 2.3.1.179). Catalysed by 3-oxoacyl-[acyl-carrier-protein] synthase II: 110429614, 8071636, 8072239, 8077306, 8079188.
- 3-Oxoacyl-[acyl-carrier protein] <=> (3R)-3-Hydroxyacyl-[acyl-carrier protein]. (3R)-3-Hydroxyacyl-[acyl-carrier protein] + NADP+ <=> 3-Oxoacyl-[acyl-carrier protein] + NADPH + H+ (R02767, EC 1.1.1.100). Catalysed by 3-oxoacyl-[acyl-carrier protein] reductase: 110429844, 8054561, 8056073, 8058659, 8059284, 8059285, 8059286, 8070046, 8081173, 8082737.
- (3R)-3-Hydroxyacyl-[acyl-carrier protein] <=> trans-2,3-Dehydroacyl-[acyl-carrier protein]. (3R)-3-Hydroxyacyl-[acyl-carrier protein] <=> trans-2,3-Dehydroacyl-[acyl-carrier protein] + H2O (R10208, EC 4.2.1.59). Catalysed by 3-hydroxyacyl-[acyl-carrier-protein] dehydratase: 8072168, 8077160.
- trans-2,3-Dehydroacyl-[acyl-carrier protein] <=> Acyl-[acyl-carrier protein]. Acyl-[acyl-carrier protein] + NAD+ <=> trans-2,3-Dehydroacyl-[acyl-carrier protein] + NADH + H+ (R01403, EC 1.3.1.9). Catalysed by enoyl-[acyl-carrier protein] reductase I: 110433149, 110437358.
- trans-2,3-Dehydroacyl-[acyl-carrier protein] <=> Acyl-[acyl-carrier protein]. Acyl-[acyl-carrier protein] + NADP+ <=> trans-2,3-Dehydroacyl-[acyl-carrier protein] + NADPH + H+ (R01404, EC 1.3.1.10, 1.3.1.-). Catalysed by enoyl-[acyl-carrier protein] reductase I: 110433149, 110437358; mitochondrial enoyl-[acyl-carrier protein] reductase / trans-2-enoyl-CoA reductase: 8086052.
- Hexadecanoyl-[acp] + Malonyl-[acyl-carrier protein] => 3-Oxostearoyl-[acp]. Hexadecanoyl-[acp] + Malonyl-[acyl-carrier protein] <=> 3-Oxostearoyl-[acp] + Acyl-carrier protein + CO2 (R07762, EC 2.3.1.179). Catalysed by 3-oxoacyl-[acyl-carrier-protein] synthase II: 110429614, 8071636, 8072239, 8077306, 8079188.
- 3-Oxostearoyl-[acp] <=> (3R)-3-Hydroxyoctadecanoyl-[acyl-carrier protein]. 3-Oxostearoyl-[acp] + NADPH + H+ <=> (3R)-3-Hydroxyoctadecanoyl-[acyl-carrier protein] + NADP+ (R07763, EC 1.1.1.100). Catalysed by 3-oxoacyl-[acyl-carrier protein] reductase: 110429844, 8054561, 8056073, 8058659, 8059284, 8059285, 8059286, 8070046, 8081173, 8082737.
- (3R)-3-Hydroxyoctadecanoyl-[acyl-carrier protein] <=> (2E)-Octadecenoyl-[acp]. (3R)-3-Hydroxyoctadecanoyl-[acyl-carrier protein] <=> (2E)-Octadecenoyl-[acp] + H2O (R07764, EC 2.3.1.-, 4.2.1.-). Catalysed by 3-hydroxyacyl-[acyl-carrier-protein] dehydratase: 8072168, 8077160.
- (2E)-Octadecenoyl-[acp] <=> Octadecanoyl-[acyl-carrier protein]. (2E)-Octadecenoyl-[acp] + NADH + H+ <=> Octadecanoyl-[acyl-carrier protein] + NAD+ (R07765, EC 1.3.1.9). Catalysed by enoyl-[acyl-carrier protein] reductase I: 110433149, 110437358.
- Octadecanoyl-[acyl-carrier protein] => Oleoyl-[acyl-carrier protein]. Octadecanoyl-[acyl-carrier protein] + 2 Reduced ferredoxin + Oxygen + 2 H+ <=> Oleoyl-[acyl-carrier protein] + 2 Oxidized ferredoxin + 2 H2O (R03370, EC 1.14.19.2). Catalysed by acyl-[acyl-carrier protein] desaturase: 110434657, 8056075, 8058975, 8059364, 8061464, 8061637, 8066284, 8070798, 8071155, 8083838.
- Oleoyl-[acyl-carrier protein] => (9Z)-Octadecenoic acid. Oleoyl-[acyl-carrier protein] + H2O <=> Acyl-carrier protein + (9Z)-Octadecenoic acid (R02814, EC 3.1.2.14). Catalysed by fatty acyl-ACP thioesterase A: 8054777, 8054778.
- Octadecanoyl-[acyl-carrier protein] => Octadecanoic acid. Octadecanoyl-[acyl-carrier protein] + H2O <=> Acyl-carrier protein + Octadecanoic acid (R08163, EC 3.1.2.14). Catalysed by fatty acyl-ACP thioesterase A: 8054777, 8054778.
- Octanoyl-[acp] => Octanoic acid. Octanoyl-[acp] + H2O <=> Acyl-carrier protein + Octanoic acid (R08157, EC 3.1.2.21). Catalysed by fatty acyl-ACP thioesterase B: 8065057, 8070721, 8082941, 8084639.
- Decanoyl-[acp] => Decanoic acid. Decanoyl-[acp] + H2O <=> Acyl-carrier protein + Decanoic acid (R08158, EC 3.1.2.21). Catalysed by fatty acyl-ACP thioesterase B: 8065057, 8070721, 8082941, 8084639.
- Dodecanoyl-[acyl-carrier protein] => Dodecanoic acid. Dodecanoyl-[acyl-carrier protein] + H2O <=> Acyl-carrier protein + Dodecanoic acid (R04014, EC 3.1.2.14, 3.1.2.21). Catalysed by fatty acyl-ACP thioesterase B: 8065057, 8070721, 8082941, 8084639.
- Tetradecanoyl-[acp] => Tetradecanoic acid. Tetradecanoyl-[acp] + H2O <=> Acyl-carrier protein + Tetradecanoic acid (R08159, EC 3.1.2.14). Catalysed by fatty acyl-ACP thioesterase B: 8065057, 8070721, 8082941, 8084639.
- Hexadecanoyl-[acp] => Hexadecanoic acid. Hexadecanoyl-[acp] + H2O <=> Acyl-carrier protein + Hexadecanoic acid (R01706, EC 3.1.2.14). Catalysed by fatty acyl-ACP thioesterase B: 8065057, 8070721, 8082941, 8084639.
- Hexadecanoyl-[acp] => Hexadecenoyl-[acyl-carrier protein]. Hexadecanoyl-[acp] + 2 Reduced ferredoxin + Oxygen + 2 H+ <=> Hexadecenoyl-[acyl-carrier protein] + 2 Oxidized ferredoxin + 2 H2O (R08161, EC 1.14.19.2). Catalysed by acyl-[acyl-carrier protein] desaturase: 110434657, 8056075, 8058975, 8059364, 8061464, 8061637, 8066284, 8070798, 8071155, 8083838.
- Hexadecenoyl-[acyl-carrier protein] => (9Z)-Hexadecenoic acid. Hexadecenoyl-[acyl-carrier protein] + H2O <=> Acyl-carrier protein + (9Z)-Hexadecenoic acid (R08162, EC 3.1.2.14). Catalysed by fatty acyl-ACP thioesterase A: 8054777, 8054778.
- Long-chain fatty acid => Long-chain acyl-CoA. ATP + Long-chain fatty acid + CoA <=> AMP + Diphosphate + Long-chain acyl-CoA (R00390, EC 6.2.1.3). Catalysed by long-chain-fatty-acid---CoA ligase: 110429766, 110429995, 110434084, 110435564, 8058259, 8058626, 8060884, 8070252, 8070341, 8071347, 8071348, 8072741, 8085654.
- Malonate => Malonyl-CoA. ATP + Malonate + CoA <=> AMP + Diphosphate + Malonyl-CoA (R12300, EC 6.2.1.76, 6.2.1.-). Catalysed by malonyl-CoA/methylmalonyl-CoA synthetase: 110433879.
- Long-chain acyl-[acyl-carrier protein] => Long-chain fatty acid. Long-chain acyl-[acyl-carrier protein] + H2O <=> Acyl-carrier protein + Long-chain fatty acid (R12329, EC 3.1.2.14, 3.1.2.21). Catalysed by fatty acyl-ACP thioesterase B: 8065057, 8070721, 8082941, 8084639; fatty acyl-ACP thioesterase A: 8054777, 8054778.

Other genes on the map
- 8064534: acyl carrier protein 3, mitochondrial [K03955]
- 8069105: acyl carrier protein 1, mitochondrial [K03955]
- 8077935: acyl carrier protein 2, mitochondrial [K03955]
- 8082287: acyl carrier protein 2, mitochondrial [K03955]

Name of this pathway: Fatty acid biosynthesis - Sorghum bicolor (sorghum)
KEGG pathway sbi00061
Class: Metabolism > Lipid metabolism

Modules complete in this genome
- beta-Oxidation, acyl-CoA synthesis (M00086)
- Fatty acid biosynthesis, initiation (M00082)
- Fatty acid biosynthesis, elongation (M00083)
